palmitate biosynthesis II (bacteria and plants)

Organism: Zea mays Il14H
Source: MaizeGDB_E2P2_Il14H E2P2 pathway table (computationally predicted pathway/genome database)

Identifier: PWY-5971
Synonyms: palmitate biosynthesis II (bacteria and plant cytoplasm)
Pathway class: Palmitate Biosynthesis
Linked pathways: an acetoacetyl-[acp] -> fatty acid biosynthesis initiation I; an octanoyl-[acp] -> lipoate biosynthesis and incorporation I; a (2E)-dec-2-enoyl-[acp] -> (5Z)-dodecenoate biosynthesis I; a (3R)-3-hydroxytetradecanoyl-[acp] -> lipid IVA biosynthesis
Evidence in the reference record: experimental

Summary (from the reference record of this pathway):
Palmitate is one of the most common saturated fatty acids found in animals and plants. It was discovered by Edmond Frémy in 1840 in saponified palm oil, of which it is a major component, and was named "palmitique". Palmitate is synthesized by stepwise condensation of C2 units to a growing acyl chain. Each elongation cycle results in the addition of two carbons to the acyl chain, and consists of four separate reactions. The first step is the condensation of a C2 unit with the nascent [acp]-bound acyl, forming a beta-ketoacyl-[acp] and CO2. This step is followed by reduction to a (3R)-3-hydroxyacyl-[acp], dehydration to a trans-delta2-enoyl-acyl-[acp], and a final reduction to form the elongated fatty acid-[acp]. This chain of event repeats itself several times, until the final product, palmitoyl-[acp], is formed. In plants, condensing enzyme KASI catalyzes the elongation cycle from C4 to C16 carbon length, and uses malonyl-ACP as the donor of C2 units. On the other hand, animals and lower eukaryotes such as yeast use malonyl-CoA as the C2 donor. Palmitoyl-[acp] is further extended to stearoyl-[acp] (see stearate biosynthesis II (bacteria and plants)) by condensing enzyme KASII. Additional specific condensing enzymes are required for further chain elongation to synthesize very long chain fatty acids (see very long chain fatty acid biosynthesis I).

Reactions in order:
1. an acetoacetyl-[acp] + NADPH + H+ => a (3R)-3-hydroxybutanoyl-[acp] + NADP+ (EC 1.1.1.100; RXN-9514)
   no enzyme is linked to this step in the database
2. a (3R)-3-hydroxybutanoyl-[acp] => H2O + a (2E)-but-2-enoyl-[acp] (EC 4.2.1.59; 4.2.1.58-RXN)
   no enzyme is linked to this step in the database
3. a (2E)-but-2-enoyl-[acp] + NADH + H+ => a butanoyl-[acp] + NAD+ (EC 1.3.1.9; RXN-9657)
   enzyme: enoyl-[acyl-carrier-protein] reductase (NADH), encoded by Zm00028ab009320, Zm00028ab034230, Zm00028ab052520, Zm00028ab181380, Zm00028ab253960, Zm00028ab316660
4. a butanoyl-[acp] + a malonyl-[acp] + H+ => a 3-oxohexanoyl-[acp] + CO2 + a soluble [acyl-carrier protein] (EC 2.3.1.179, 2.3.1.41; RXN-9516)
   enzyme: beta-ketoacyl-[acyl-carrier-protein] synthase II, encoded by Zm00028ab111460, Zm00028ab130020, Zm00028ab336100, Zm00028ab402830
5. a 3-oxohexanoyl-[acp] + NADPH + H+ => a (3R)-3-hydroxyhexanoyl-[acp] + NADP+ (EC 1.1.1.100; RXN-9518)
   no enzyme is linked to this step in the database
6. a (3R)-3-hydroxyhexanoyl-[acp] => a (2E)-hex-2-enoyl-[acp] + H2O (EC 4.2.1.59; RXN-9520)
   no enzyme is linked to this step in the database
7. a (2E)-hex-2-enoyl-[acp] + NADH + H+ => a hexanoyl-[acp] + NAD+ (EC 1.3.1.9; RXN-9658)
   no enzyme is linked to this step in the database
8. a hexanoyl-[acp] + a malonyl-[acp] + H+ => a 3-oxooctanoyl-[acp] + CO2 + a soluble [acyl-carrier protein] (EC 2.3.1.179, 2.3.1.41; RXN-9523)
   no enzyme is linked to this step in the database
9. a 3-oxooctanoyl-[acp] + NADPH + H+ => a (3R)-3-hydroxyoctanoyl-[acp] + NADP+ (EC 1.1.1.100; RXN-9524)
   no enzyme is linked to this step in the database
10. a (3R)-3-hydroxyoctanoyl-[acp] => a (2E)-oct-2-enoyl-[acp] + H2O (EC 4.2.1.59; 4.2.1.59-RXN)
   no enzyme is linked to this step in the database
11. a (2E)-oct-2-enoyl-[acp] + NADH + H+ => an octanoyl-[acp] + NAD+ (EC 1.3.1.9; RXN-9659)
   no enzyme is linked to this step in the database
12. an octanoyl-[acp] + a malonyl-[acp] + H+ => a 3-oxodecanoyl-[acp] + CO2 + a soluble [acyl-carrier protein] (EC 2.3.1.179, 2.3.1.41; RXN-9527)
   no enzyme is linked to this step in the database
13. a 3-oxodecanoyl-[acp] + NADPH + H+ => a (3R)-3-hydroxydecanoyl-[acp] + NADP+ (EC 1.1.1.100; RXN-9528)
   no enzyme is linked to this step in the database
14. a (3R)-3-hydroxydecanoyl-[acp] => a (2E)-dec-2-enoyl-[acp] + H2O (EC 4.2.1.59; RXN-9655)
   no enzyme is linked to this step in the database
15. a (2E)-dec-2-enoyl-[acp] + NADH + H+ => a decanoyl-[acp] + NAD+ (EC 1.3.1.9; RXN-9660)
   no enzyme is linked to this step in the database
16. a decanoyl-[acp] + a malonyl-[acp] + H+ => a 3-oxododecanoyl-[acp] + CO2 + a soluble [acyl-carrier protein] (EC 2.3.1.179, 2.3.1.41; RXN-9531)
   no enzyme is linked to this step in the database
17. a 3-oxododecanoyl-[acp] + NADPH + H+ => a (3R)-3-hydroxydodecanoyl-[acp] + NADP+ (EC 1.1.1.100; RXN-9532)
   no enzyme is linked to this step in the database
18. a (3R)-3-hydroxydodecanoyl-[acp] => a (2E)-dodec-2-enoyl-[acp] + H2O (EC 4.2.1.59; RXN-9533)
   no enzyme is linked to this step in the database
19. a (2E)-dodec-2-enoyl-[acp] + NADH + H+ => a dodecanoyl-[acp] + NAD+ (EC 1.3.1.9; RXN-9661)
   no enzyme is linked to this step in the database
20. a dodecanoyl-[acp] + a malonyl-[acp] + H+ => a 3-oxotetradecanoyl-[acp] + CO2 + a soluble [acyl-carrier protein] (EC 2.3.1.41, 2.3.1.179; RXN-9535)
   no enzyme is linked to this step in the database
21. a 3-oxotetradecanoyl-[acp] + NADPH + H+ => a (3R)-3-hydroxytetradecanoyl-[acp] + NADP+ (EC 1.1.1.100; RXN-9536)
   no enzyme is linked to this step in the database
22. a (3R)-3-hydroxytetradecanoyl-[acp] => a (2E)-tetradec-2-enoyl-[acp] + H2O (EC 4.2.1.59; RXN-9537)
   no enzyme is linked to this step in the database
23. a (2E)-tetradec-2-enoyl-[acp] + NADH + H+ => a myristoyl-[acp] + NAD+ (EC 1.3.1.9; RXN-9662)
   no enzyme is linked to this step in the database
24. a myristoyl-[acp] + a malonyl-[acp] + H+ => a 3-oxohexadecanoyl-[acp] + CO2 + a soluble [acyl-carrier protein] (EC 2.3.1.179, 2.3.1.41; RXN-9539)
   no enzyme is linked to this step in the database
25. a 3-oxohexadecanoyl-[acp] + NADPH + H+ => a (3R)-3-hydroxyhexadecanoyl-[acp] + NADP+ (EC 1.1.1.100; RXN-9540)
   no enzyme is linked to this step in the database
26. a (3R)-3-hydroxyhexadecanoyl-[acp] => H2O + a (2E)-hexadec-2-enoyl-[acp] (EC 4.2.1.59; 4.2.1.61-RXN)
   no enzyme is linked to this step in the database
27. a (2E)-hexadec-2-enoyl-[acp] + NADH + H+ => a palmitoyl-[acp] + NAD+ (EC 1.3.1.9; RXN-9663)
   no enzyme is linked to this step in the database
28. a palmitoyl-[acp] + H2O => palmitate + a soluble [acyl-carrier protein] + H+ (EC 3.1.2.14; RXN-9549)
   enzyme: oleoyl-[acyl-carrier-protein] hydrolase, encoded by Zm00028ab096350, Zm00028ab104370, Zm00028ab255960, Zm00028ab277260, Zm00028ab284290, Zm00028ab326110, Zm00028ab387370, Zm00028ab395800, Zm00028ab445720
29. palmitate + coenzyme A + ATP => palmitoyl-CoA + diphosphate + AMP (EC 6.2.1.3; RXN-9623)
   enzyme: long-chain-fatty-acid--CoA ligase, encoded by Zm00028ab084160, Zm00028ab095180, Zm00028ab121340, Zm00028ab132950, Zm00028ab155990, Zm00028ab160430, Zm00028ab160600, Zm00028ab162600, Zm00028ab201580, Zm00028ab202300, Zm00028ab206620, Zm00028ab207770, Zm00028ab224160, Zm00028ab364450, Zm00028ab375090, Zm00028ab386550, Zm00028ab415530, Zm00028ab418650, Zm00028ab428700, Zm00028ab446390
30. a dodecanoyl-[acp] + H2O => a soluble [acyl-carrier protein] + laurate + H+ (EC 3.1.2.21; 3.1.2.21-RXN)
   no enzyme is linked to this step in the database
   follows step 19
31. laurate + coenzyme A + ATP => lauroyl-CoA + diphosphate + AMP (EC 6.2.1.2, 6.2.1.3; RXN-16393)
   no enzyme is linked to this step in the database

Genes (39): Zm00028ab009320, Zm00028ab034230, Zm00028ab052520, Zm00028ab181380, Zm00028ab253960, Zm00028ab316660, Zm00028ab111460, Zm00028ab130020, Zm00028ab336100, Zm00028ab402830, Zm00028ab096350, Zm00028ab104370, Zm00028ab255960, Zm00028ab277260, Zm00028ab284290, Zm00028ab326110, Zm00028ab387370, Zm00028ab395800, Zm00028ab445720, Zm00028ab084160, Zm00028ab095180, Zm00028ab121340, Zm00028ab132950, Zm00028ab155990, Zm00028ab160430, Zm00028ab160600, Zm00028ab162600, Zm00028ab201580, Zm00028ab202300, Zm00028ab206620, Zm00028ab207770, Zm00028ab224160, Zm00028ab364450, Zm00028ab375090, Zm00028ab386550, Zm00028ab415530, Zm00028ab418650, Zm00028ab428700, Zm00028ab446390
